UMP biosynthesis via salvage pathway in Prosthecobacter fusiformis

Class: Pyrimidine metabolism. Proteins placed by automatic annotation (unreviewed entries).

Sub-pathway: UMP from uracil
Step 1 of 1: uracil phosphoribosyltransferase (EC 2.4.2.9). Genes: EI77_02343 (A0A4R7RZC6)
  UMP + diphosphate = 5-phospho-alpha-D-ribose 1-diphosphate + uracil [RHEA:13017]
